Pathway: Cysteine and methionine metabolism - Pseudomonas corrugata
KEGG pathway pcg00270
Organism: Pseudomonas corrugata (Prokaryotes > Bacteria > other Gammaproteobacteria > Pseudomonas)
Genes are placed on KEGG's reference pathway by orthology. The organism may not use every step.
Only part of this genome's gene assignments is listed here.
Class: Metabolism > Amino acid metabolism

Cysteine biosynthesis, serine => cysteine (module M00021, complete in this genome):
1. L-Serine <=> O-Acetyl-L-serine. L-Serine + Acetyl-CoA <=> O-Acetyl-L-serine + CoA (R00586, EC 2.3.1.30). Catalysed by serine O-acetyltransferase: AXG94_20530.
2. O-Acetyl-L-serine + Hydrogen sulfide => L-Cysteine. O-Acetyl-L-serine + Hydrogen sulfide <=> L-Cysteine + Acetate (R00897, EC 2.5.1.47). Catalysed by cysteine synthase: AXG94_21830.

Methionine biosynthesis, aspartate => homoserine => methionine (module M00017, partly present):
1. L-Aspartate => 4-Phospho-L-aspartate. ATP + L-Aspartate <=> ADP + 4-Phospho-L-aspartate (R00480, EC 2.7.2.4). Catalysed by aspartate kinase: AXG94_08450.
2. 4-Phospho-L-aspartate => L-Aspartate 4-semialdehyde. Reaction R02291.
3. L-Aspartate 4-semialdehyde <=> L-Homoserine. L-Homoserine + NAD+ <=> L-Aspartate 4-semialdehyde + NADH + H+ (R01773, EC 1.1.1.3). Catalysed by homoserine dehydrogenase: AXG94_20865. Alternatively: L-Homoserine + NADP+ <=> L-Aspartate 4-semialdehyde + NADPH + H+ (R01775, EC 1.1.1.3). Catalysed by homoserine dehydrogenase: AXG94_20865.
4. L-Homoserine <=> O-Succinyl-L-homoserine. Succinyl-CoA + L-Homoserine <=> CoA + O-Succinyl-L-homoserine (R01777, EC 2.3.1.46). Catalysed by homoserine O-acetyltransferase/O-succinyltransferase: metX (AXG94_13605).
5. O-Succinyl-L-homoserine => L-Cystathionine. Reaction R03260.
6. From the product of step 3: L-Homoserine => O-Phospho-L-homoserine. Reaction R01771.
7. O-Phospho-L-homoserine => L-Cystathionine. Reaction R13363.
8. L-Cystathionine => L-Homocysteine. L-Cystathionine + H2O <=> L-Homocysteine + Ammonia + Pyruvate (R01286, EC 4.4.1.13). Catalysed by cysteine-S-conjugate beta-lyase: AXG94_02500.
9. L-Homocysteine => L-Methionine. Reaction R00946 or R04405.

Further reactions:
  S-Adenosyl-L-methionine => S-Adenosylmethioninamine. S-Adenosyl-L-methionine + H+ <=> S-Adenosylmethioninamine + CO2 (R00178, EC 4.1.1.50). Catalysed by S-adenosylmethionine decarboxylase: AXG94_12580.
  S-Adenosylmethioninamine => 5'-Methylthioadenosine. S-Adenosylmethioninamine + Putrescine <=> 5'-Methylthioadenosine + Spermidine (R01920, EC 2.5.1.16). Catalysed by spermidine synthase: AXG94_23570.
  S-Methyl-5-thio-D-ribose 1-phosphate <=> S-Methyl-5-thio-D-ribulose 1-phosphate (R04420, EC 5.3.1.23). Catalysed by methylthioribose-1-phosphate isomerase: AXG94_23705.
  S-Methyl-5-thio-D-ribulose 1-phosphate => 2,3-Diketo-5-methylthiopentyl-1-phosphate. S-Methyl-5-thio-D-ribulose 1-phosphate <=> 2,3-Diketo-5-methylthiopentyl-1-phosphate + H2O (R07392, EC 4.2.1.109). Catalysed by methylthioribulose-1-phosphate dehydratase: AXG94_07715.
  2,3-Diketo-5-methylthiopentyl-1-phosphate => 1,2-Dihydroxy-5-(methylthio)pent-1-en-3-one. 2,3-Diketo-5-methylthiopentyl-1-phosphate + H2O <=> 1,2-Dihydroxy-5-(methylthio)pent-1-en-3-one + Orthophosphate (R07395, EC 3.1.3.77). Catalysed by enolase-phosphatase E1: AXG94_07705.
  4-Methylthio-2-oxobutanoic acid => L-Methionine. 4-Methylthio-2-oxobutanoic acid + L-Glutamate <=> L-Methionine + 2-Oxoglutarate (R07396, EC 2.6.1.57). Catalysed by aromatic-amino-acid transaminase: AXG94_06420.
  5'-S-Methyl-5'-thioinosine => S-Methyl-5-thio-D-ribose 1-phosphate. 5'-S-Methyl-5'-thioinosine + Orthophosphate <=> Hypoxanthine + S-Methyl-5-thio-D-ribose 1-phosphate (R09668, EC 2.4.2.44). Catalysed by 5'-methylthioinosine phosphorylase: AXG94_24755.
  S-Adenosyl-L-methionine => N-Acyl-L-homoserine lactone + 5'-Methylthioadenosine. Acyl-[acyl-carrier protein] + S-Adenosyl-L-methionine <=> Acyl-carrier protein + 5'-Methylthioadenosine + N-Acyl-L-homoserine lactone (R08940, EC 2.3.1.184). Catalysed by acyl homoserine lactone synthase: AXG94_03615.
  L-Homoserine => O-Acetyl-L-homoserine. Acetyl-CoA + L-Homoserine <=> CoA + O-Acetyl-L-homoserine (R01776, EC 2.3.1.31). Catalysed by homoserine O-acetyltransferase/O-succinyltransferase: metX.
  2-Oxobutanoate <=> (S)-2-Aminobutanoate. (S)-2-Aminobutanoate + 2-Oxoglutarate <=> 2-Oxobutanoate + L-Glutamate (R10991, EC 2.6.1.42). Catalysed by branched-chain amino acid aminotransferase: AXG94_04505.
  (S)-2-Aminobutanoate => gamma-L-Glutamyl-L-2-aminobutyrate. ATP + L-Glutamate + (S)-2-Aminobutanoate <=> ADP + Orthophosphate + gamma-L-Glutamyl-L-2-aminobutyrate (R10993, EC 6.3.2.2). Catalysed by glutamate---cysteine ligase: AXG94_16550.
  L-Cysteine <=> Pyruvate. L-Cysteine + H2O <=> Hydrogen sulfide + Pyruvate + Ammonia (R00782, EC 4.4.1.13). Catalysed by cysteine-S-conjugate beta-lyase: AXG94_02500.
  3-Sulfino-L-alanine => 3-Sulfinylpyruvate. 3-Sulfino-L-alanine + 2-Oxoglutarate <=> 3-Sulfinylpyruvate + L-Glutamate (R02619, EC 2.6.1.1). Catalysed by aspartate aminotransferase: AXG94_23195.
  Mercaptopyruvate => Pyruvate. Mercaptopyruvate + Thioredoxin <=> Hydrogen sulfide + Pyruvate + Thioredoxin disulfide (R03105, EC 2.8.1.2). Catalysed by thiosulfate/3-mercaptopyruvate sulfurtransferase: AXG94_17860.
  L-Cysteine <=> Mercaptopyruvate. L-Cysteine + 2-Oxoglutarate <=> Mercaptopyruvate + Glutamate (R00896, EC 2.6.1.1). Catalysed by aspartate aminotransferase: AXG94_23195.
  L-Cysteate <=> 3-Sulfopyruvate. L-Cysteate + 2-Oxoglutarate <=> 3-Sulfopyruvate + L-Glutamate (R02433, EC 2.6.1.1). Catalysed by aspartate aminotransferase: AXG94_23195.
  D-Cysteine => Pyruvate. D-Cysteine + H2O <=> Hydrogen sulfide + Ammonia + Pyruvate (R01874, EC 4.4.1.15). Catalysed by D-cysteine desulfhydrase: AXG94_16525.
  L-Cystine => Thiocysteine. L-Cystine + H2O <=> Pyruvate + Ammonia + Thiocysteine (R02408, EC 4.4.1.13). Catalysed by cysteine-S-conjugate beta-lyase: AXG94_02500.
  O-Phospho-L-serine <=> 3-Phosphonooxypyruvate. O-Phospho-L-serine + 2-Oxoglutarate <=> 3-Phosphonooxypyruvate + L-Glutamate (R04173, EC 2.6.1.52). Catalysed by phosphoserine aminotransferase: AXG94_23715.
  O-Phospho-L-serine => L-Cysteine. O-Phospho-L-serine + Hydrogen sulfide <=> L-Cysteine + Orthophosphate (R07274, EC 2.5.1.47). Catalysed by cysteine synthase: AXG94_21830.

Modules complete in this genome:
  Cysteine biosynthesis, serine => cysteine (M00021)
  Methionine salvage pathway (M00034)
